Polypeptide chain elongation in Xanthomonas graminis pv. arrhenatheri LMG 727

Class: Protein biosynthesis. Proteins placed by automatic annotation (unreviewed entries).

Other members. Genes: efp (XTALMG727_0924, A0A0K2ZGY2)
